MapMan bin: Protein biosynthesis > organelle machinery > mitochondrial ribosome > small ribosomal subunit proteome > component mtRPS11
Species: Cucumis sativus L.
Database: MapMan bin assignment (PLAZA 5.0)
Identifier: 17.7.1.2.9
Parent bin: Protein biosynthesis > organelle machinery > mitochondrial ribosome > small ribosomal subunit proteome

Genes assigned to this bin (1):
- CsaV3_4G009410
